# MAPK signaling pathway - fly - Euwallacea similis
KEGG pathway esim04013
Organism: Euwallacea similis (Eukaryotes > Animals > Insects > Coleoptera)
Projected from a reference pathway through KEGG orthologs, so not all of it need apply to this organism.
Class: Environmental Information Processing > Signal transduction

The mitogen-activated protein kinase (MAPK) signaling cascades that are highly conserved from yeast to mammals use protein phosphorylation to convey signals intracellularly, and play a crucial role in mitosis, apoptosis, motility and metabolism. In fruit fly, three major classes of MAPK pathways have been distinguished with little or no redundancy, including extracellular signal-regulated kinase (ERK) / Rolled, c-Jun N-terminal kinase (JNK) / Bsk, and p38 kinase. Signals from growth factors or mitogens are dominantly transduced by the ERK pathway, whereas the JNK and p38 pathways are activated mostly by environmental stresses. The MAPK signaling cascades are typically linked to regulation of gene expression, because transcription factors are often the targets of regulatory phosphorylation events.

Interactions and regulation (reference wiring, genes placed by orthology)
* kek1 inhibits Egfr.
* Egfr activates Shc and dos.
* Shc activates Sos.
* Sos activates Ras85D.
* Ras85D activates Raf.
* Raf binds 14-3-3zeta.
* Raf phosphorylates Dsor1.
* Dsor1 phosphorylates rl.
* rl inhibits cic, 136415820 [GRO]/136417536 [GRO] and aop by phosphorylation.
* rl phosphorylates pnt.
* pnt induces expression of pros.
* 136415820 [GRO]/136417536 [GRO] represses expression of tll and 136408243 [HKB].
* cic represses expression of tll and 136408243 [HKB].
* aop represses expression of pros and 136414815 [LZ].
* 136414815 [LZ] induces expression of pros.
* tor activates Shc, dos and 136418552 [PTPN11].
* 136418552 [PTPN11] activates drk and dos.
* drk activates dos and Sos.
* vap inhibits Ras85D.
* 136415348 [KRN] activates Egfr.
* boss inhibits sev.
* sev activates drk, dos and 136418552 [PTPN11].
* 136416052 [SPRY2] inhibits drk.
* 136416052 [SPRY2] activates RasGAP1.
* RasGAP1 inhibits Ras85D.
* mts dephosphorylates ksr and Raf.
* ksr binds 14-3-3zeta.
* cnk activates Raf.
* cnk binds ave.
* 136416526 [PTP-ER] inhibits rl by dephosphorylation.
* msk activates rl.
* edl inhibits pnt and aop.
* emb inhibits aop.
* 136410285 [SIAH1] group (136410285 [SIAH1], 136410449 [SIAH1], 136410587 [SIAH1], 136414661 [SIAH1], 136416758 [SIAH1], 136416973 [SIAH1], 136418001 [SIAH1]) binds ebi.
* 136410285 [SIAH1] group activates eff.
* eff inhibits Ttk by ubiquitination.
* Ttk represses expression of 136414815 [LZ].
* Src42A phosphorylates Dok.
* Dok activates Shark.
* Shark acts indirectly on msn.
* msn phosphorylates 136413258 [MAP3K9] and 136417738 [MAP3K7].
* msn binds Traf6.
* Traf6 binds 136417738 [MAP3K7].
* 136417738 [MAP3K7] phosphorylates 136410297 [MAP2K7] and 136415019 [MAP2K4].
* 136415019 [MAP2K4] phosphorylates bsk.
* bsk phosphorylates Jra.
* bsk inhibits aop by phosphorylation.
* aop represses expression of dpp, chic and 136417900 [DUSP10].
* 136417900 [DUSP10] inhibits bsk by dephosphorylation.
* Jra binds kay.
* 136410297 [MAP2K7] phosphorylates bsk.
* 136413258 [MAP3K9] phosphorylates 136410297 [MAP2K7].
* Src64B phosphorylates Dok.
* Btk29A phosphorylates Dok.
* peb inhibits the complex of Jra + kay.
* The complex of Jra + kay induces expression of dpp, chic and 136417900 [DUSP10].
* raw inhibits the complex of Jra + kay.
* egr activates wgn.
* wgn activates Traf6.
* Mtl group (Mtl, Rac1, 136408533 [RAC1], 136416684 [RAC1]) activates msn and 136413258 [MAP3K9].
* alph inhibits 136413258 [MAP3K9] and 136417738 [MAP3K7] by dephosphorylation.
* Cka binds bsk, 136410297 [MAP2K7], Jra and kay.
* CYLD activates Traf6.
* Tab2 binds Traf6 and 136417738 [MAP3K7].
* Mekk1 phosphorylates lic.
* lic phosphorylates 136417196 [P38].
* 136417196 [P38] phosphorylates Mef2.
* 136417196 [P38] indirectly induces expression of bi.
* Mef2 induces expression of Sod2/136412416 [SOD2].
* Ask1 phosphorylates lic.
* 136417738 [MAP3K7] phosphorylates lic.
* 136413258 [MAP3K9] phosphorylates lic.
* dpp activates tkv/136416778 [BMPR1B].
* tkv/136416778 [BMPR1B] acts indirectly on 136417196 [P38].

Genes
* tsl (136412931): (RefSeq) torso-like protein [K12377]
* fs(1)M3 (136410569): (RefSeq) uncharacterized protein fs(1)M3 [K20227]
* fs(1)N (136414193): (RefSeq) uncharacterized protein fs(1)N [K20228]
* tor (136419380): tyrosine-protein kinase receptor torso-like [K12378; EC 2.7.10.1]
* aos (136409463): (RefSeq) protein giant-lens [K02104]
* 136415348: uncharacterized protein isoform X1 [K16691]
* Egfr (136415702): (RefSeq) epidermal growth factor receptor isoform X1 [K04361; EC 2.7.10.1]
* kek1 (136413001): (RefSeq) leucine-rich repeat-containing protein 24 [K20230]
* boss (136418800): (RefSeq) uncharacterized protein boss [K04623]
* sev (136414110): (RefSeq) proto-oncogene tyrosine-protein kinase ROS isoform X1 [K05088; EC 2.7.10.1]
* Shc (136410306): (RefSeq) SHC-transforming protein 1 isoform X1 [K06279]
* drk (136408840): (RefSeq) growth factor receptor-bound protein 2 [K04364]
* dos (136408224): (RefSeq) GRB2-associated-binding protein 2 [K20231]
* 136418552: tyrosine-protein phosphatase non-receptor type 11-like isoform X1 [K07293; EC 3.1.3.48]
* Sos (136415268): (RefSeq) protein son of sevenless isoform X1 [K03099]
* 136416052: protein sprouty homolog 2-like [K17383]
* Ras85D (136409161): (RefSeq) ras-like protein 1 [K07827]
* vap (136413236): (RefSeq) ras GTPase-activating protein 1 [K04352]
* RasGAP1 (136412121): (RefSeq) GTPase-activating protein [K12380]
* Raf (136410277): (RefSeq) raf homolog serine/threonine-protein kinase Raf [K04365; EC 2.7.11.1]
* 14-3-3zeta (136409658): (RefSeq) 14-3-3 protein zeta isoform X1 [K16197]
* mts (136416830): (RefSeq) serine/threonine-protein phosphatase 2A catalytic subunit beta isoform [K04382; EC 3.1.3.16]
* cnk (136413800): (RefSeq) uncharacterized protein cnk [K17536]
* ave (136419482): (RefSeq) protein aveugle [K28209]
* ksr (136417678): (RefSeq) kinase suppressor of Ras 2 [K18529; EC 2.7.11.1]
* Dsor1 (136410396): (RefSeq) dual specificity mitogen-activated protein kinase kinase dSOR1 [K04368; EC 2.7.12.2]
* rl (136418694): (RefSeq) mitogen-activated protein kinase 1 [K04371; EC 2.7.11.24]
* 136416526: receptor-type tyrosine-protein phosphatase F-like [K20220; EC 3.1.3.48]
* msk (136411312): (RefSeq) importin-7 isoform X1 [K20223]
* cic (136409762): (RefSeq) protein capicua homolog isoform X1 [K20225]
* tll (136415212): (RefSeq) nuclear receptor subfamily 2 group E member 1 isoform X1 [K08545]
* 136415820: transducin-like enhancer protein 4 isoform X1 [K04497]
* 136417536: protein groucho-like isoform X1 [K04497]
* 136408243: zinc finger protein 184-like [K12379]
* pnt (136419909): (RefSeq) protein C-ets-1 isoform X1 [K02678]
* aop (136408531): (RefSeq) ets DNA-binding protein pokkuri [K03211]
* edl (136419286): (RefSeq) transcription factor ETV6 [K20232]
* emb (136409322): (RefSeq) exportin-1 [K14290]
* Ttk (136417109): protein jim lovell-like isoform X1 [K09237]
* 136410285: uncharacterized protein isoform X1 [K04506; EC 2.3.2.27]
* 136410449: uncharacterized protein isoform X1 [K04506; EC 2.3.2.27]
* 136410587: E3 ubiquitin-protein ligase sina-like [K04506; EC 2.3.2.27]
* 136414661: E3 ubiquitin-protein ligase sina-like [K04506; EC 2.3.2.27]
* 136416758: uncharacterized protein [K04506; EC 2.3.2.27]
* 136416973: uncharacterized protein [K04506; EC 2.3.2.27]
* 136418001: E3 ubiquitin-protein ligase Siah1-like isoform X1 [K04506; EC 2.3.2.27]
* ebi (136412007): (RefSeq) F-box-like/WD repeat-containing protein TBL1XR1 isoform X1 [K04508]
* eff (136410417): (RefSeq) ubiquitin-conjugating enzyme E2-17 kDa [K06689; EC 2.3.2.23]
* 136414815: runt-related transcription factor 3-like [K20214]
* pros (136411115): (RefSeq) homeobox protein prospero isoform X1 [K20211]
* egr (136415839): (RefSeq) uncharacterized protein egr [K16678]
* wgn (136408535): (RefSeq) tumor necrosis factor receptor superfamily member wengen [K16679]
* Dok (136409575): (RefSeq) docking protein 3 isoform X1 [K20234]
* Src42A (136420056): (RefSeq) tyrosine-protein kinase Src42A isoform X1 [K08892; EC 2.7.10.2]
* Src64B (136411264): (RefSeq) tyrosine-protein kinase Src64B [K05704; EC 2.7.10.2]
* Btk29A (136414197): (RefSeq) tyrosine-protein kinase Btk isoform X1 [K07364; EC 2.7.10.2]
* Shark (136417240): (RefSeq) tyrosine-protein kinase Shark [K17512; EC 2.7.10.2]
* msn (136419455): (RefSeq) serine/threonine-protein kinase mig-15 isoform X1 [K08840; EC 2.7.11.1]
* 136408533: ras-like GTP-binding protein RhoL [K04392]
* Mtl (136408929): (RefSeq) ras-related C3 botulinum toxin substrate 1 [K04392]
* Rac1 (136411380): (RefSeq) ras-related protein Rac1 [K04392]
* 136416684: ras-like GTP-binding protein RhoL [K04392]
* Traf6 (136409006): (RefSeq) TNF receptor-associated factor 6 [K03175; EC 2.3.2.27]
* CYLD (136414902): (RefSeq) ubiquitin carboxyl-terminal hydrolase CYLD [K08601; EC 3.4.19.12]
* Tab2 (136415054): (RefSeq) TGF-beta-activated kinase 1 and MAP3K7-binding protein 2 isoform X1 [K04404]
* 136413258: mitogen-activated protein kinase kinase kinase 11-like isoform X1 [K04417; EC 2.7.11.25]
* 136417738: mitogen-activated protein kinase kinase kinase 7-like [K04427; EC 2.7.11.25]
* alph (136408425): (RefSeq) protein phosphatase 1A [K04461; EC 3.1.3.16]
* 136410297: dual specificity mitogen-activated protein kinase kinase 7-like isoform X1 [K04431; EC 2.7.12.2]
* 136415019: dual specificity mitogen-activated protein kinase kinase 4-like isoform X1 [K04430; EC 2.7.12.2]
* bsk (136412630): (RefSeq) stress-activated protein kinase JNK isoform X1 [K04440; EC 2.7.11.24]
* Cka (136408027): (RefSeq) striatin-3 [K17608]
* Jra (136413691): (RefSeq) transcription factor Jun [K04448]
* kay (136419667): (RefSeq) transcription factor kayak isoform X1 [K09031]
* peb (136411179): (RefSeq) ras-responsive element-binding protein 1 isoform X1 [K20210]
* raw (136419484): (RefSeq) uncharacterized protein raw isoform X1 [K20235]
* dpp (136408474): protein decapentaplegic-like [K04662]
* chic (136414952): (RefSeq) profilin [K05759]
* 136417900: dual specificity protein phosphatase 10-like [K20216; EC 3.1.3.16, 3.1.3.48]
* 136416778: bone morphogenetic protein receptor type-1B-like [K13578; EC 2.7.11.30]
* tkv (136417838): (RefSeq) bone morphogenetic protein receptor type-1B isoform X1 [K13578; EC 2.7.11.30]
* Mekk1 (136415092): (RefSeq) mitogen-activated protein kinase kinase kinase 4 isoform X1 [K04428; EC 2.7.11.25]
* Ask1 (136410621): (RefSeq) mitogen-activated protein kinase kinase kinase 15 isoform X1 [K04426; EC 2.7.11.25]
* lic (136416843): (RefSeq) dual specificity mitogen-activated protein kinase kinase 6 [K04432; EC 2.7.12.2]
* 136417196: mitogen-activated protein kinase p38b-like [K04441; EC 2.7.11.24]
* Duox (136411787): (RefSeq) dual oxidase [K13411; EC 1.6.3.1, 1.11.1.-]
* bi (136415121): (RefSeq) optomotor-blind protein isoform X1 [K10176]
* Mef2 (136414886): (RefSeq) myocyte-specific enhancer factor 2 isoform X1 [K09260]
* 136412416: superoxide dismutase [Fe]-like [K04564; EC 1.15.1.1]
* Sod2 (136417187): (RefSeq) superoxide dismutase [Mn] 1, mitochondrial [K04564; EC 1.15.1.1]
